A KEGG organism pathway
Organism: Takifugu rubripes (torafugu) (Eukaryotes > Animals > Fishes > other Teleostei)
Genes are placed on KEGG's reference pathway by orthology. The organism may not use every step.

[Interactions and regulation (reference wiring, genes placed by orthology)]
  sorbs1 binds flot1b group (flot1b, 100049641 [FLOT], 100049642 [FLOT], 100049643 [FLOT]).
  rapgef1b binds cbl/cblb/101070370 [CBL].
  rapgef1b activates rhoq.
  crkl/crk/101065989 [CRK] activates rhoq.
  exoc7 binds rhoq.
  exoc7 acts indirectly on slc2a4.
  slc2a4 is linked to D-Glucose (relation type not given).
  trip10a/trip10b binds rhoq.
  trip10a/trip10b acts indirectly on slc2a4.
  socs1a group (socs1a, socs2, socs3a, socs4, 101065460 [SOCS1]) inhibits insra/insrb by dephosphorylation.
  insra/insrb activates sh2b2, cbl/cblb/101070370 [CBL], shc1 group (shc1, shc2, shc3, shc4) and irs2b group (irs2b, irs4b, 101069368 [IRS1], 101072794 [IRS1], 101076043 [IRS2]) by phosphorylation.
  sh2b2 activates and inhibits cbl/cblb/101070370 [CBL].
  irs2b group activates grb2a/grb2b and pik3ca group (pik3ca, pik3cb, pik3cd, pik3r1, pik3r2, pik3r3b, 101067191 [PIK3CA_B_D], 101072152 [PIK3CA_B_D], 101061527 [PIK3R1_2_3], 101065244 [PIK3R1_2_3], 101079698 [PIK3R1_2_3]).
  pik3ca group activates prkcz/prkci, pdpk1b and the complex of rptor + mtor via Phosphatidylinositol-3,4,5-trisphosphate.
  prkcz/prkci indirectly activates slc2a4.
  prkcz/prkci acts indirectly on srebf1.
  srebf1 indirectly activates acaca/acacb, fasn and hk1 group (hk1, hk2, gck, 101067477 [HK], 101074095 [HK], 101079462 [HK]).
  pdpk1b activates akt3b group (akt3b, akt3a, akt1, 101065438 [AKT], 101079608 [AKT]) and rps6kb1a/rps6kb1b/101062507 [RPS6KB] by phosphorylation.
  pdpk1b activates prkcz/prkci by phosphorylation.
  akt3b group activates pde3b and the complex of rptor + mtor by phosphorylation.
  akt3b group inhibits foxo1a/101073915 [FOXO1], gsk3ba, badb/115250644 [BAD] and tsc2 by phosphorylation.
  akt3b group acts indirectly on ppp1cb group (ppp1cb, ppp1caa, ppp1cab, ppp1cc, ppp1r3da, ppp1r3b, ppp1r3cb, ppp1r3c2b, ppp1r3f, ppp1r3aa, 101073968 [PPP1C], 101061580 [PPP1R3], 101073702 [PPP1R3], 105418331 [PPP1R3]) and slc2a4.
  gsk3ba inhibits gys1/gys2 by phosphorylation.
  gys1/gys2 activates Starch.
  foxo1a/101073915 [FOXO1] dissociates from ppargc1a.
  foxo1a/101073915 [FOXO1] induces expression of g6pc3/g6pc1a.1/g6pc1a.2, fbp1a/fbp2/101069203 [FBP] and pck2/pck1.
  ppp1cb group inhibits phkg2 group (phkg2, phkg1, calm3a, calm2a, calml4a, calml4b, phka2, phka1a, 101064505 [CALM], 101068488 [CALM], 101078319 [PHKA_B]) by dephosphorylation.
  ppp1cb group activates gys1/gys2 by dephosphorylation.
  phkg2 group activates pygb group (pygb, pygl, pygma, pygm) by phosphorylation.
  pygb group inhibits Starch.
  pde3b inhibits 3',5'-Cyclic AMP.
  3',5'-Cyclic AMP activates prkacba group (prkacba, prkacbb, prkacaa, prkar1ab, prkar2aa, prkar2ab, prkar1b, prkar2b, 101067856 [PKA]).
  prkacba group activates lipeb/lipea by phosphorylation.
  The complex of rptor + mtor activates rps6kb1a/rps6kb1b/101062507 [RPS6KB] by phosphorylation.
  The complex of rptor + mtor inhibits 101071696 [EIF4EBP1]/101079890 [EIF4EBP1]/115246466 [EIF4EBP1] by phosphorylation.
  101071696 [EIF4EBP1]/101079890 [EIF4EBP1]/115246466 [EIF4EBP1] inhibits eif4e2 group (eif4e2, eif4e2rs1, eif4e1c, eif4ea, 101078733 [EIF4E], 115247916 [EIF4E]).
  rps6kb1a/rps6kb1b/101062507 [RPS6KB] activates rps6.
  grb2a/grb2b activates sos2/sos1.
  sos2/sos1 activates hrasa/kras/101069736 [KRAS].
  hrasa/kras/101069736 [KRAS] activates braf/raf1a/araf.
  braf/raf1a/araf activates map2k1/map2k2a by phosphorylation.
  map2k1/map2k2a activates mapk3/mapk1 by phosphorylation.
  mapk3/mapk1 activates mknk1/mknk2b and elk1 by phosphorylation.
  mknk1/mknk2b activates eif4e2 group by phosphorylation.
  shc1 group activates grb2a/grb2b.
  ptpn1 inhibits insra/insrb and irs2b group by dephosphorylation.
  inppl1a/inppl1b inhibits Phosphatidylinositol-3,4,5-trisphosphate.
  inpp5l/inpp5a inhibits Phosphatidylinositol-3,4,5-trisphosphate.
  prkaa1 group (prkaa1, prkaa2, prkab2, prkab1b, prkab1a, prkag3a, prkag1, prkag2, prkag3b, 101071631 [PRKAG]) inhibits acaca/acacb by phosphorylation.
  101065226 [INS] activates insra/insrb.
  mapk10 group (mapk10, mapk8a, mapk8b, mapk9) inhibits irs2b group by phosphorylation.
  ikbkb inhibits irs2b group by phosphorylation.
  ptprfa/ptprfb inhibits insra/insrb and irs2b group by dephosphorylation.
  ptprfa/ptprfb acts indirectly on shc1 group.
  The complex of tsc2 + tsc1a/tsc1b inhibits rhebl1/rheb.
  rhebl1/rheb activates the complex of rptor + mtor.

[Genes]
  socs1a (100049621): suppressor of cytokine signaling 1 [K04694]
  flot1b (100049640): flotillin-1 [K07192]
  100049641: reggie protein 2a [K07192]
  100049642: reggie protein 1b [K07192]
  100049643: reggie protein 1a [K07192]
  socs2 (100144308): suppressor of cytokine signaling 2 [K04695]
  socs4 (100144313): suppressor of cytokine signaling 4 [K04697]
  ppp1r3da (101061026): protein phosphatase 1, regulatory subunit 3Da [K07189]
  grb2a (101061204): growth factor receptor-bound protein 2a isoform X1 [K04364]
  101061527: phosphatidylinositol 3-kinase regulatory subunit gamma [K02649]
  sos2 (101061547): son of sevenless homolog 2 [K03099]
  101061580: protein phosphatase 1 regulatory subunit 3E [K07189]
  acaca (101061739): acetyl-CoA carboxylase 1 isoform X1 [K11262; EC 6.4.1.2, 6.3.4.14, 2.1.3.15]
  g6pc3 (101061994): glucose-6-phosphatase 3 [K01084; EC 3.1.3.9]
  prkar1ab (101062072): cAMP-dependent protein kinase type I-alpha regulatory subunit [K04739]
  ppp1cb (101062384): serine/threonine-protein phosphatase PP1-beta catalytic subunit [K06269; EC 3.1.3.16]
  ikbkb (101062431): inhibitor of nuclear factor kappa-B kinase subunit beta [K07209; EC 2.7.11.10]
  101062507: ribosomal protein S6 kinase beta-2-like isoform X1 [K04688; EC 2.7.11.1]
  pik3r1 (101062512): phosphatidylinositol 3-kinase regulatory subunit alpha [K02649]
  eif4e2 (101062651): eukaryotic translation initiation factor 4E type 2 isoform X1 [K03259]
  ptpn1 (101062679): tyrosine-protein phosphatase non-receptor type 1 [K05696; EC 3.1.3.48]
  trip10a (101062832): cdc42-interacting protein 4 homolog isoform X1 [K07196]
  ppp1r3b (101062903): protein phosphatase 1 regulatory subunit 3B [K07189]
  prkacba (101062935): cAMP-dependent protein kinase catalytic subunit alpha isoform X1 [K04345; EC 2.7.11.11]
  ptprfa (101063084): protein tyrosine phosphatase receptor type Fa isoform X1 [K05695; EC 3.1.3.48]
  prkar2aa (101063193): cAMP-dependent protein kinase regulator [K04739]
  map2k1 (101063584): dual specificity mitogen-activated protein kinase kinase 1 [K04368; EC 2.7.12.2]
  pik3r2 (101063692): phosphatidylinositol 3-kinase regulatory subunit beta [K02649]
  cblb (101063765): E3 ubiquitin-protein ligase CBL-B isoform X1 [K22517; EC 2.3.2.27]
  gck (101063910): glucokinase isoform X1 [K12407; EC 2.7.1.2]
  rhebl1 (101063973): GTP-binding protein Rheb [K07208]
  ppp1caa (101064018): protein phosphatase 1, catalytic subunit, alpha isozyme a [K06269; EC 3.1.3.16]
  tsc1a (101064275): hamartin isoform X1 [K07206]
  101064505: calmodulin-alpha-like [K02183]
  prkag3a (101064981): 5'-AMP-activated protein kinase, regulatory gamma subunit [K07200]
  sh2b2 (101065075): SH2B adapter protein 2 isoform X1 [K07193]
  pygb (101065164): glycogen phosphorylase, brain form [K00688; EC 2.4.1.1]
  prkaa1 (101065197): 5'-AMP-activated protein kinase catalytic subunit alpha-1 [K07198; EC 2.7.11.31]
  101065226: insulin [K04526]
  101065244: phosphatidylinositol 3-kinase regulatory subunit alpha-like [K02649]
  101065438: RAC-beta serine/threonine-protein kinase [K04456; EC 2.7.11.1]
  101065460: suppressor of cytokine signaling 1 [K04694]
  inppl1a (101065901): phosphatidylinositol 3,4,5-trisphosphate 5-phosphatase 2 isoform X2 [K15909; EC 3.1.3.86]
  101065989: C-crk adapter molecule crk [K04438]
  mknk1 (101065999): MAP kinase-interacting serine/threonine-protein kinase 1 isoform X2 [K04372; EC 2.7.11.1]
  pik3ca (101066166): phosphatidylinositol 4,5-bisphosphate 3-kinase catalytic subunit alpha isoform isoform X1 [K00922; EC 2.7.1.153]
  prkacbb (101066292): cAMP-dependent protein kinase catalytic subunit beta isoform X2 [K04345; EC 2.7.11.11]
  mapk3 (101066563): mitogen-activated protein kinase 1-like [K04371; EC 2.7.11.24]
  mknk2b (101066845): MAP kinase-interacting serine/threonine-protein kinase 2 [K04372; EC 2.7.11.1]
  slc2a4 (101066876): solute carrier family 2, facilitated glucose transporter member 4 [K07191]
  101067191: phosphatidylinositol 4,5-bisphosphate 3-kinase catalytic subunit alpha isoform [K00922; EC 2.7.1.153]
  101067477: putative hexokinase HKDC1 isoform X1 [K00844; EC 2.7.1.1]
  lipeb (101067661): LOW QUALITY PROTEIN: hormone-sensitive lipase [K07188; EC 3.1.1.79]
  hk1 (101067705): hexokinase-1 [K00844; EC 2.7.1.1]
  mapk10 (101067839): mitogen-activated protein kinase 10 isoform X2 [K04440; EC 2.7.11.24]
  101067856: cAMP-dependent protein kinase catalytic subunit alpha isoform X1 [K04345; EC 2.7.11.11]
  gsk3ba (101067898): glycogen synthase kinase-3 beta isoform X1 [K03083; EC 2.7.11.26]
  prkar2ab (101067955): cAMP-dependent protein kinase regulator [K04739]
  phka2 (101068395): phosphorylase b kinase regulatory subunit alpha, liver isoform isoform X1 [K07190]
  101068488: calmodulin [K02183]
  pik3cb (101068840): phosphatidylinositol 4,5-bisphosphate 3-kinase catalytic subunit beta isoform isoform X2 [K00922; EC 2.7.1.153]
  ppp1r3cb (101069025): protein phosphatase 1 regulatory subunit 3C-B [K07189]
  fasn (101069108): LOW QUALITY PROTEIN: fatty acid synthase [K00665; EC 2.3.1.85]
  ppp1cab (101069117): protein phosphatase 1, catalytic subunit, alpha isozyme b [K06269; EC 3.1.3.16]
  rps6kb1a (101069154): ribosomal protein S6 kinase beta-1-like isoform X1 [K04688; EC 2.7.11.1]
  101069203: fructose-1,6-bisphosphatase 1-like [K03841; EC 3.1.3.11]
  101069368: insulin receptor substrate 1 [K16172]
  irs2b (101069496): insulin receptor substrate 2 [K07187]
  eif4e2rs1 (101069572): eukaryotic translation initiation factor 4E type 2-like [K03259]
  101069736: GTPase HRas-like [K07827]
  prkacaa (101069822): cAMP-dependent protein kinase catalytic subunit alpha isoform X3 [K04345; EC 2.7.11.11]
  inppl1b (101069844): inositol polyphosphate phosphatase-like 1b isoform X1 [K15909; EC 3.1.3.86]
  prkag1 (101070084): 5'-AMP-activated protein kinase subunit gamma-1 [K07200]
  ppp1r3c2b (101070088): protein phosphatase 1 regulatory subunit 3C-B-like isoform X1 [K07189]
  mapk8a (101070190): mitogen-activated protein kinase 8 isoform X3 [K04440; EC 2.7.11.24]
  sos1 (101070228): son of sevenless homolog 1 isoform X1 [K03099]
  map2k2a (101070236): dual specificity mitogen-activated protein kinase kinase 2 [K04369; EC 2.7.12.2]
  phka1a (101070284): phosphorylase b kinase regulatory subunit alpha, skeletal muscle isoform isoform X1 [K07190]
  101070370: E3 ubiquitin-protein ligase CBL-like [K04707; EC 2.3.2.27]
  inpp5l (101070549): inositol polyphosphate 5-phosphatase INPP5A [K01106; EC 3.1.3.56]
  rps6 (101070606): 40S ribosomal protein S6 [K02991]
  grb2b (101070656): growth factor receptor-bound protein 2 [K04364]
  srebf1 (101070738): sterol regulatory element-binding protein 1 [K07197]
  tsc1b (101070860): tuberous sclerosis 1 [K07206]
  pck2 (101070903): phosphoenolpyruvate carboxykinase [GTP], mitochondrial [K01596; EC 4.1.1.32]
  lipea (101070911): hormone-sensitive lipase-like [K07188; EC 3.1.1.79]
  pck1 (101071000): phosphoenolpyruvate carboxykinase, cytosolic [GTP] [K01596; EC 4.1.1.32]
  shc2 (101071160): SHC-transforming protein 2 isoform X1 [K17447]
  hk2 (101071533): hexokinase-2 [K00844; EC 2.7.1.1]
  trip10b (101071608): thyroid hormone receptor interactor 10b isoform X1 [K07196]
  101071631: 5'-AMP-activated protein kinase, regulatory gamma subunit [K07200]
  101071696: eukaryotic translation initiation factor 4E binding protein 1 [K07205]
  shc1 (101071954): SHC-transforming protein 1 isoform X4 [K06279]
  pde3b (101071965): cGMP-inhibited 3',5'-cyclic phosphodiesterase B [K13296; EC 3.1.4.17]
  akt3b (101071975): RAC-gamma serine/threonine-protein kinase-like [K04456; EC 2.7.11.1]
  101072152: phosphatidylinositol 4,5-bisphosphate 3-kinase catalytic subunit alpha isoform isoform X1 [K00922; EC 2.7.1.153]
  elk1 (101072454): ETS domain-containing protein Elk-1 isoform X1 [K04375]
  calm3a (101072558): calmodulin-3 [K02183]
  foxo1a (101072628): forkhead box protein O1-A [K07201]
  g6pc1a.1 (101072756): glucose-6-phosphatase-like [K01084; EC 3.1.3.9]
  101072794: insulin receptor substrate 1 [K16172]
  g6pc1a.2 (101072977): glucose-6-phosphatase [K01084; EC 3.1.3.9]
  prkar1b (101072991): cAMP-dependent protein kinase type I-beta regulatory subunit isoform X1 [K04739]
  prkar2b (101073002): cAMP-dependent protein kinase regulator [K04739]
  pygl (101073278): glycogen phosphorylase, liver form [K00688; EC 2.4.1.1]
  rapgef1b (101073444): rap guanine nucleotide exchange factor 1 isoform X7 [K06277]
  mapk8b (101073575): mitogen-activated protein kinase 8 isoform X1 [K04440; EC 2.7.11.24]
  101073702: protein phosphatase 1 regulatory subunit 3D-like [K07189]
  akt3a (101073734): RAC-gamma serine/threonine-protein kinase isoform X1 [K04456; EC 2.7.11.1]
  101073915: forkhead box protein O1-A-like [K07201]
  101073968: serine\/threonine-protein phosphatase PP1-beta catalytic subunit isoform X1 [K06269; EC 3.1.3.16]
  insra (101074083): insulin receptor [K04527; EC 2.7.10.1]
  101074095: hexokinase-1-like isoform X1 [K00844; EC 2.7.1.1]
  rps6kb1b (101074350): ribosomal protein S6 kinase beta-1-like isoform X1 [K04688; EC 2.7.11.1]
  shc3 (101074404): SHC-transforming protein 3 [K17448]
  insrb (101074430): insulin receptor-like isoform X2 [K04527; EC 2.7.10.1]
  mtor (101074470): serine/threonine-protein kinase mTOR [K07203; EC 2.7.11.1]
  pygma (101074510): glycogen phosphorylase, muscle form-like [K00688; EC 2.4.1.1]
  ppp1cc (101074599): serine/threonine-protein phosphatase PP1-gamma catalytic subunit [K06269; EC 3.1.3.16]
  prkag2 (101074638): 5'-AMP-activated protein kinase subunit gamma-2 isoform X1 [K07200]
  calm2a (101074696): calmodulin-2 [K02183]
  irs4b (101074788): insulin receptor substrate 2 [K07187]
  rhoq (101074921): rho-related GTP-binding protein RhoQ [K07194]
  prkab2 (101075190): 5'-AMP-activated protein kinase, regulatory beta subunit [K07199]
  inpp5a (101075361): type I inositol 1,4,5-trisphosphate 5-phosphatase isoform X2 [K01106; EC 3.1.3.56]
  pygm (101075522): glycogen phosphorylase, muscle form [K00688; EC 2.4.1.1]
  ptprfb (101075629): receptor-type tyrosine-protein phosphatase F isoform X1 [K05695; EC 3.1.3.48]
  rheb (101075993): GTP-binding protein Rheb [K07208]
  101076043: insulin receptor substrate 2 [K07187]
  prkaa2 (101076074): 5'-AMP-activated protein kinase catalytic subunit alpha-2 isoform X2 [K07198; EC 2.7.11.31]
  exoc7 (101076102): exocyst complex component 7 isoform X4 [K07195]
  calml4a (101076134): calmodulin-like protein 4 [K02183]
  pdpk1b (101076701): 3-phosphoinositide-dependent protein kinase 1 [K06276; EC 2.7.11.1]
  pik3cd (101076867): phosphatidylinositol 4,5-bisphosphate 3-kinase catalytic subunit delta isoform isoform X2 [K00922; EC 2.7.1.153]
  eif4e1c (101076943): eukaryotic translation initiation factor 4E-like isoform X1 [K03259]
  prkab1b (101077063): 5'-AMP-activated protein kinase, regulatory beta subunit [K07199]
  gys1 (101077099): glycogen [starch] synthase, muscle [K00693; EC 2.4.1.11]
  pik3r3b (101077380): phosphatidylinositol 3-kinase regulatory subunit gamma isoform X1 [K02649]
  phkg2 (101077385): phosphorylase b kinase gamma catalytic chain, liver/testis isoform [K00871; EC 2.7.11.19]
  kras (101077708): GTPase KRas isoform X1 [K07827]
  acacb (101077743): acetyl-CoA carboxylase 2 isoform X1 [K01946; EC 6.4.1.2, 6.3.4.14, 2.1.3.15]
  prkab1a (101077896): 5'-AMP-activated protein kinase subunit beta-1 [K07199]
  tsc2 (101078033): tuberin isoform X1 [K07207]
  101078319: phosphorylase kinase alpha/beta subunit [K07190]
  crkl (101078357): crk-like protein [K04438]
  sorbs1 (101078370): sorbin and SH3 domain-containing protein 1 isoform X1 [K06086]
  mapk1 (101078496): mitogen-activated protein kinase 1 [K04371; EC 2.7.11.24]
  mapk9 (101078548): mitogen-activated protein kinase 9 [K04440; EC 2.7.11.24]
  cbl (101078613): E3 ubiquitin-protein ligase CBL [K04707; EC 2.3.2.27]
  101078733: eukaryotic translation initiation factor 4E-like isoform X1 [K03259]
  fbp1a (101079099): fructose-1,6-bisphosphatase 1-like [K03841; EC 3.1.3.11]
  crk (101079298): adapter molecule crk [K04438]
  fbp2 (101079325): fructose-1,6-bisphosphatase isozyme 2-like [K03841; EC 3.1.3.11]
  101079462: glucokinase-like [K00844; EC 2.7.1.1]
  gys2 (101079536): glycogen [starch] synthase, liver isoform X2 [K00693; EC 2.4.1.11]
  eif4ea (101079607): eukaryotic translation initiation factor 4E-1A isoform X1 [K03259]
  101079608: RAC-beta serine/threonine-protein kinase-like [K04456; EC 2.7.11.1]
  101079698: phosphatidylinositol 3-kinase regulatory subunit beta-like isoform X1 [K02649]
  101079890: eukaryotic translation initiation factor 4E binding protein 1 [K07205]
  hrasa (101079899): GTPase HRas [K02833]
  prkci (101080003): protein kinase C iota type [K06069; EC 2.7.11.13]
  akt1 (101080181): RAC-alpha serine/threonine-protein kinase [K04456; EC 2.7.11.1]
  phkg1 (101080204): phosphorylase b kinase gamma catalytic chain, skeletal muscle/heart isoform [K00871; EC 2.7.11.19]
  prkag3b (105416222): 5'-AMP-activated protein kinase subunit gamma-3 [K07200]
  ppp1r3f (105416299): protein phosphatase 1 regulatory subunit 3F isoform X1 [K07189]
  shc4 (105417270): SHC-transforming protein 4 isoform X2 [K17449]
  ppp1r3aa (105417774): uncharacterized protein ppp1r3aa isoform X1 [K07189]
  105418331: protein phosphatase 1 regulatory subunit 3C-B-like [K07189]
  badb (105418743): Bcl-2-antagonist of cell death [K02158]
  prkcz (105419958): protein kinase C zeta type [K18952; EC 2.7.11.13]
  115246466: eukaryotic translation initiation factor 4E binding protein 1 [K07205]
  socs2 (115246597): suppressor of cytokine signaling 2 [K04695]
  115247916: eukaryotic translation initiation factor 4E-like isoform X1 [K03259]
  115250644: Bcl-2-antagonist of cell death [K02158]
  calml4b (115251026): calmodulin-like protein 4 [K02183]
  rptor (115253237): regulatory-associated protein of mTOR [K07204]
  ppargc1a (613234): peroxisome proliferator-activated receptor gamma coactivator 1-alpha isoform X1 [K07202]
  braf (653021): serine/threonine-protein kinase B-raf [K04365; EC 2.7.11.1]
  araf (654307): serine/threonine-protein kinase A-Raf [K08845; EC 2.7.11.1]
  raf1a (654310): RAF proto-oncogene serine/threonine-protein kinase [K04366; EC 2.7.11.1]
  socs3a (778006): suppressor of cytokine signaling 3 [K04696]

[Compounds on the reference map, across all species]
D-Glucose; Starch; 3',5'-Cyclic AMP; Phosphatidylinositol-3,4,5-trisphosphate

The pathway described above: Insulin signaling pathway - Takifugu rubripes (torafugu)
KEGG pathway tru04910
Class: Organismal Systems > Endocrine system

Insulin binding to its receptor results in the tyrosine phosphorylation of insulin receptor substrates (IRS) by the insulin receptor tyrosine kinase (INSR). This allows association of IRSs with the regulatory subunit of phosphoinositide 3-kinase (PI3K). PI3K activates 3-phosphoinositide-dependent protein kinase 1 (PDK1), which activates Akt, a serine kinase. Akt in turn deactivates glycogen synthase kinase 3 (GSK-3), leading to activation of glycogen synthase (GYS) and thus glycogen synthesis. Activation of Akt also results in the translocation of GLUT4 vesicles from their intracellular pool to the plasma membrane, where they allow uptake of glucose into the cell. Akt also leads to mTOR-mediated activation of protein synthesis by eIF4 and p70S6K. The translocation of GLUT4 protein is also elicited through the CAP/Cbl/TC10 pathway, once Cbl is phosphorylated by INSR. Other signal transduction proteins interact with IRS including GRB2. GRB2 is part of the cascade including SOS, RAS, RAF and MEK that leads to activation of mitogen-activated protein kinase (MAPK) and mitogenic responses in the form of gene transcription. SHC is another substrate of INSR. When tyrosine phosphorylated, SHC associates with GRB2 and can thus activate the RAS/MAPK pathway independently of IRS-1.

[Related pathways]
  Glycolysis / Gluconeogenesis; Fatty acid biosynthesis; Starch and sucrose metabolism; MAPK signaling pathway; Phosphatidylinositol signaling system; Apoptosis
